Organism: Rattus norvegicus (translated from human by orthology)
Evidence: text mining, prediction, high-throughput screens or automatic expansion of pathway diagrams; not curated as such by hand

Text-mined or predicted regulation:
- Yy1 represses transcription of [this gene product] [ORegAnno, DoRothEA confidence D; PMID 22951020]
- Transcription factors without a cited paper, each regulates transcription of [this gene product]: A0A8I5ZMQ8, Ets1, Hnf4a [PAZAR, DoRothEA confidence D]; Cebpz, Sp2 [ReMap, DoRothEA confidence D]

Target: Hint2
Identifier: D4AB01